Clusters of the STRING functional association network
Organism: Microdochium bolleyi
Each line gives the genes, then the name.

A0A136IP01 (Uncharacterized protein); A0A136IUG1 (Uncharacterized protein); A0A136IXA5 (Uncharacterized protein); A0A136IYA2 (Glycoside hydrolase family 5 protein); A0A136IZQ1 (Glycoside hydrolase superfamily); A0A136JED9 (Endoglucanase E1); A0A136JJ70 (Glycoside hydrolase family 5 protein) -> Glycoside hydrolase, family 5, and Phenylalanine, tyrosine and tryptophan biosynthesis
A0A136IKX3 (Synaptobrevin); A0A136IL63 (Sec1 family superfamily); A0A136IPC4 (V-SNARE); A0A136IPH7 (Kinase-like domain-containing protein); A0A136IPT3 (Subunit of VP52-54 complex); A0A136IPT9 (Thioredoxin reductase); A0A136ISE4 (Snare docking complex subunit); A0A136IVV9 (Protein transport protein BOS1); A0A136IWZ6 (Integral membrane protein sed5); A0A136IXH0 (P-loop containing nucleoside triphosphate hydrolase protein); A0A136IYT3 (Sec34-like family protein); A0A136IYZ8 (RINT-1 family protein); A0A136IZE6 (Vps51/Vps67-domain-containing protein); A0A136J064 (Conserved oligomeric Golgi complex subunit 6); A0A136J205 (t-SNARE); A0A136J246 (t-SNARE); A0A136J474 (Uncharacterized protein); A0A136J4P1 (Dor1-like family-domain-containing protein); A0A136J5D6 (Sac2 family-domain-containing protein); A0A136J6F3 (t-SNARE); A0A136J6G2 (Putative syntaxin family protein); A0A136J6H1 (Sec39 domain-containing protein); A0A136J7P9 (Longin-like domain-containing protein); A0A136J7T1 (Vps54-like protein-domain-containing protein); A0A136J852 (Uncharacterized protein); A0A136J8K1 (Oligomeric golgi complex component, COG2-domain-containing protein); A0A136J9J7 (Vesicle-associated membrane protein 4); A0A136JB12 (Uncharacterized protein); A0A136JBC7 (Uncharacterized protein); A0A136JDX9 (Snare Ykt6); A0A136JE24 (AAA domain-containing protein); A0A136JFA8 (Golgi SNAP receptor complex member 1); A0A136JFN0 (t-SNARE coiled-coil homology domain-containing protein); A0A136JFU7 (Intra-golgi transport complex, subunit 4); A0A136JFX0 (P-loop containing nucleoside triphosphate hydrolase protein); A0A136JGN6 (t-SNARE); A0A136JGS6 (Uncharacterized protein); A0A136JH93 (P-loop containing nucleoside triphosphate hydrolase protein); A0A136JHZ3 (Uncharacterized protein); A0A136JIL4 (t-SNARE coiled-coil homology domain-containing protein); A0A136JJ22 (Alpha-soluble NSF attachment protein); A0A136JJ28 (t-SNARE) -> SNAP receptor activity, and Retrograde transport at the Trans-Golgi-Network
A0A136IKX3 (Synaptobrevin); A0A136IL63 (Sec1 family superfamily); A0A136IPH7 (Kinase-like domain-containing protein); A0A136ISE4 (Snare docking complex subunit); A0A136IVV9 (Protein transport protein BOS1); A0A136IWZ6 (Integral membrane protein sed5); A0A136IXH0 (P-loop containing nucleoside triphosphate hydrolase protein); A0A136IYZ8 (RINT-1 family protein); A0A136J205 (t-SNARE); A0A136J246 (t-SNARE); A0A136J474 (Uncharacterized protein); A0A136J6H1 (Sec39 domain-containing protein); A0A136J7P9 (Longin-like domain-containing protein); A0A136J852 (Uncharacterized protein); A0A136J9J7 (Vesicle-associated membrane protein 4); A0A136JBC7 (Uncharacterized protein); A0A136JDX9 (Snare Ykt6); A0A136JE24 (AAA domain-containing protein); A0A136JFA8 (Golgi SNAP receptor complex member 1); A0A136JFN0 (t-SNARE coiled-coil homology domain-containing protein); A0A136JFX0 (P-loop containing nucleoside triphosphate hydrolase protein); A0A136JGN6 (t-SNARE); A0A136JGS6 (Uncharacterized protein); A0A136JH93 (P-loop containing nucleoside triphosphate hydrolase protein); A0A136JHZ3 (Uncharacterized protein); A0A136JIL4 (t-SNARE coiled-coil homology domain-containing protein); A0A136JJ22 (Alpha-soluble NSF attachment protein) -> SNAP receptor activity, and Syntaxin binding
A0A136IKX3 (Synaptobrevin); A0A136IL63 (Sec1 family superfamily); A0A136ISE4 (Snare docking complex subunit); A0A136IVV9 (Protein transport protein BOS1); A0A136IWZ6 (Integral membrane protein sed5); A0A136J205 (t-SNARE); A0A136J246 (t-SNARE); A0A136J7P9 (Longin-like domain-containing protein); A0A136J9J7 (Vesicle-associated membrane protein 4); A0A136JDX9 (Snare Ykt6); A0A136JFA8 (Golgi SNAP receptor complex member 1); A0A136JFN0 (t-SNARE coiled-coil homology domain-containing protein); A0A136JGN6 (t-SNARE); A0A136JGS6 (Uncharacterized protein); A0A136JH93 (P-loop containing nucleoside triphosphate hydrolase protein); A0A136JHZ3 (Uncharacterized protein); A0A136JIL4 (t-SNARE coiled-coil homology domain-containing protein); A0A136JJ22 (Alpha-soluble NSF attachment protein) -> SNAP receptor activity, and SNARE complex disassembly
A0A136ISE4 (Snare docking complex subunit); A0A136IVV9 (Protein transport protein BOS1); A0A136IWZ6 (Integral membrane protein sed5); A0A136JDX9 (Snare Ykt6); A0A136JFA8 (Golgi SNAP receptor complex member 1); A0A136JIL4 (t-SNARE coiled-coil homology domain-containing protein) -> Mixed, incl. Snare region anchored in the vesicle membrane C-terminus, and BET1, SNARE domain
A0A136J205 (t-SNARE); A0A136J9J7 (Vesicle-associated membrane protein 4); A0A136JFN0 (t-SNARE coiled-coil homology domain-containing protein); A0A136JGN6 (t-SNARE); A0A136JH93 (P-loop containing nucleoside triphosphate hydrolase protein) -> Syntaxin, N-terminal domain, and SNARE complex disassembly
A0A136IYZ8 (RINT-1 family protein); A0A136J474 (Uncharacterized protein); A0A136J6H1 (Sec39 domain-containing protein); A0A136J852 (Uncharacterized protein); A0A136JBC7 (Uncharacterized protein) -> Dsl1/NZR complex, and SNARE complex
A0A136IPC4 (V-SNARE); A0A136IPT3 (Subunit of VP52-54 complex); A0A136IPT9 (Thioredoxin reductase); A0A136IYT3 (Sec34-like family protein); A0A136IZE6 (Vps51/Vps67-domain-containing protein); A0A136J064 (Conserved oligomeric Golgi complex subunit 6); A0A136J4P1 (Dor1-like family-domain-containing protein); A0A136J5D6 (Sac2 family-domain-containing protein); A0A136J6F3 (t-SNARE); A0A136J6G2 (Putative syntaxin family protein); A0A136J7T1 (Vps54-like protein-domain-containing protein); A0A136J8K1 (Oligomeric golgi complex component, COG2-domain-containing protein); A0A136JB12 (Uncharacterized protein); A0A136JFU7 (Intra-golgi transport complex, subunit 4); A0A136JJ28 (t-SNARE) -> Retrograde transport at the Trans-Golgi-Network
A0A136IPT3 (Subunit of VP52-54 complex); A0A136IPT9 (Thioredoxin reductase); A0A136IZE6 (Vps51/Vps67-domain-containing protein); A0A136J5D6 (Sac2 family-domain-containing protein); A0A136J7T1 (Vps54-like protein-domain-containing protein) -> GARP complex
A0A136IYT3 (Sec34-like family protein); A0A136J064 (Conserved oligomeric Golgi complex subunit 6); A0A136J4P1 (Dor1-like family-domain-containing protein); A0A136J8K1 (Oligomeric golgi complex component, COG2-domain-containing protein); A0A136JB12 (Uncharacterized protein); A0A136JFU7 (Intra-golgi transport complex, subunit 4) -> Golgi transport complex
A0A136IMP9 (Uncharacterized protein); A0A136ITN7 (Uncharacterized protein); A0A136ITR3 (Coatomer subunit beta); A0A136IWF0 (Coatomer subunit alpha); A0A136IYZ2 (SEC7 domain-containing protein); A0A136J125 (Emp24/gp25L/p24 family/GOLD-domain-containing protein); A0A136J1A5 (Coatomer subunit epsilon); A0A136J1M6 (Uncharacterized protein); A0A136J1R0 (Kinesin family protein); A0A136J1T6 (Emp24/gp25L/p24 family/GOLD-domain-containing protein); A0A136J2Z1 (ER lumen protein retaining receptor-domain-containing protein); A0A136J393 (Coatomer subunit beta); A0A136J583 (Arf-GAP domain-containing protein); A0A136J6H6 (Emp24/gp25L/p24 family/GOLD); A0A136J6M6 (Uncharacterized protein); A0A136JAI4 (Coatomer subunit gamma); A0A136JB61 (Coatomer subunit delta); A0A136JCE1 (ADP-ribosylation factor family protein); A0A136JDC3 (Putative guanyl-nucleotide exchange factor); A0A136JDG8 (SEC7 domain-containing protein); A0A136JEQ9 (Arf-GAP domain-containing protein); A0A136JF39 (SURF4 family-domain-containing protein); A0A136JFC2 (Emp24/gp25L/p24 family/GOLD-domain-containing protein); A0A136JFU3 (Coatomer subunit zeta); A0A136JJT0 (ER lumen protein-retaining receptor) -> Mixed, incl. COPI vesicle coat, and Sec7 domain
A0A136ITN7 (Uncharacterized protein); A0A136ITR3 (Coatomer subunit beta); A0A136IWF0 (Coatomer subunit alpha); A0A136J125 (Emp24/gp25L/p24 family/GOLD-domain-containing protein); A0A136J1A5 (Coatomer subunit epsilon); A0A136J1M6 (Uncharacterized protein); A0A136J1T6 (Emp24/gp25L/p24 family/GOLD-domain-containing protein); A0A136J393 (Coatomer subunit beta); A0A136J583 (Arf-GAP domain-containing protein); A0A136J6H6 (Emp24/gp25L/p24 family/GOLD); A0A136JAI4 (Coatomer subunit gamma); A0A136JB61 (Coatomer subunit delta); A0A136JDG8 (SEC7 domain-containing protein); A0A136JEQ9 (Arf-GAP domain-containing protein); A0A136JF39 (SURF4 family-domain-containing protein); A0A136JFC2 (Emp24/gp25L/p24 family/GOLD-domain-containing protein); A0A136JFU3 (Coatomer subunit zeta); A0A136JJT0 (ER lumen protein-retaining receptor) -> COPI vesicle coat, and GOLD domain
A0A136IL49 (Gluconate 5-dehydrogenase); A0A136IMP2 (Ankyrin repeat-containing domain protein); A0A136IYN8 (3-hydroxyacyl-CoA dehydrogenase type-2); A0A136IZC5 (Uncharacterized protein); A0A136J8V6 (3-oxoacyl-acyl-carrier-protein reductase) -> Mixed, incl. L-xylulose reductase (NADP+) activity, and Transcription factor TFIID complex
A0A136ITN7 (Uncharacterized protein); A0A136ITR3 (Coatomer subunit beta); A0A136IWF0 (Coatomer subunit alpha); A0A136J1A5 (Coatomer subunit epsilon); A0A136J1M6 (Uncharacterized protein); A0A136J393 (Coatomer subunit beta); A0A136J583 (Arf-GAP domain-containing protein); A0A136JAI4 (Coatomer subunit gamma); A0A136JB61 (Coatomer subunit delta); A0A136JDG8 (SEC7 domain-containing protein); A0A136JEQ9 (Arf-GAP domain-containing protein); A0A136JFU3 (Coatomer subunit zeta) -> COPI vesicle coat, and VxPx cargo-targeting to cilium
A0A136ITR3 (Coatomer subunit beta); A0A136IWF0 (Coatomer subunit alpha); A0A136J1A5 (Coatomer subunit epsilon); A0A136J393 (Coatomer subunit beta); A0A136JAI4 (Coatomer subunit gamma); A0A136JB61 (Coatomer subunit delta); A0A136JFU3 (Coatomer subunit zeta) -> COPI vesicle coat
A0A136J125 (Emp24/gp25L/p24 family/GOLD-domain-containing protein); A0A136J1T6 (Emp24/gp25L/p24 family/GOLD-domain-containing protein); A0A136J6H6 (Emp24/gp25L/p24 family/GOLD); A0A136JF39 (SURF4 family-domain-containing protein); A0A136JFC2 (Emp24/gp25L/p24 family/GOLD-domain-containing protein) -> GOLD domain
A0A136ILX4 (Rab-GTPase-TBC domain-domain-containing protein); A0A136IPU5 (Cornichon); A0A136ITR7 (Trafficking protein particle complex subunit); A0A136IVS5 (PutativeTRAPP complex protein TRS85); A0A136IY34 (Uncharacterized protein); A0A136IZI2 (Uncharacterized protein); A0A136IZU2 (Sec23/Sec24 family protein); A0A136J054 (Protein transport protein SEC24); A0A136J1T1 (Longin-like domain-containing protein); A0A136J1U6 (Uncharacterized protein); A0A136J276 (Uncharacterized protein); A0A136J355 (TMEM1 family protein); A0A136J3X3 (Uncharacterized protein); A0A136J3X7 (Uncharacterized protein); A0A136J440 (TRAPP trafficking subunit Trs65-domain-containing protein); A0A136J6M0 (Protein transport protein SEC23); A0A136J7J8 (Uncharacterized protein); A0A136J7P3 (Hypercellular protein A); A0A136J7R8 (Trafficking protein particle complex subunit); A0A136J7Z4 (Protein transport protein sec16); A0A136J7Z9 (Uncharacterized protein); A0A136J815 (Uncharacterized protein); A0A136J9Q9 (Uncharacterized protein); A0A136J9U9 (Uncharacterized protein); A0A136JAM9 (Trafficking protein particle complex subunit); A0A136JAY4 (ADP-ribosylation factor family-domain-containing protein); A0A136JAZ1 (Uncharacterized protein); A0A136JB00 (Uncharacterized protein); A0A136JC49 (Vesicular integral-membrane protein VIP36); A0A136JCR7 (Uncharacterized protein); A0A136JD33 (Trafficking protein particle complex subunit BET3); A0A136JF91 (Uncharacterized protein); A0A136JFI2 (GRASP55/65 PDZ-like domain-domain-containing protein); A0A136JHQ1 (Heterokaryon incompatibility protein Het-C-domain-containing protein); A0A136JHY1 (COPII component protein); A0A136JI51 (WD_REPEATS_REGION domain-containing protein); A0A136JIC4 (Uncharacterized protein); A0A136JID0 (Uncharacterized protein); A0A136JIY9 (Gryzun, putative trafficking through golgi-domain-containing protein); A0A136JJZ6 (Sedlin); A0A136JK72 (Transport protein particle component); A0A136JKT2 (Concanavalin A-like lectin/glucanase domain-containing protein) -> COPII-mediated vesicle transport
A0A136IPU5 (Cornichon); A0A136IY34 (Uncharacterized protein); A0A136IZU2 (Sec23/Sec24 family protein); A0A136J054 (Protein transport protein SEC24); A0A136J3X7 (Uncharacterized protein); A0A136J6M0 (Protein transport protein SEC23); A0A136J7J8 (Uncharacterized protein); A0A136J7Z4 (Protein transport protein sec16); A0A136J7Z9 (Uncharacterized protein); A0A136J815 (Uncharacterized protein); A0A136J9Q9 (Uncharacterized protein); A0A136J9U9 (Uncharacterized protein); A0A136JAY4 (ADP-ribosylation factor family-domain-containing protein); A0A136JAZ1 (Uncharacterized protein); A0A136JB00 (Uncharacterized protein); A0A136JC49 (Vesicular integral-membrane protein VIP36); A0A136JCR7 (Uncharacterized protein); A0A136JF91 (Uncharacterized protein); A0A136JFI2 (GRASP55/65 PDZ-like domain-domain-containing protein); A0A136JHQ1 (Heterokaryon incompatibility protein Het-C-domain-containing protein); A0A136JHY1 (COPII component protein); A0A136JI51 (WD_REPEATS_REGION domain-containing protein); A0A136JID0 (Uncharacterized protein); A0A136JKT2 (Concanavalin A-like lectin/glucanase domain-containing protein) -> Cargo concentration in the ER, and Golgi Cisternae Pericentriolar Stack Reorganization
A0A136IPU5 (Cornichon); A0A136IZU2 (Sec23/Sec24 family protein); A0A136J054 (Protein transport protein SEC24); A0A136J6M0 (Protein transport protein SEC23); A0A136J7J8 (Uncharacterized protein); A0A136J7Z4 (Protein transport protein sec16); A0A136J7Z9 (Uncharacterized protein); A0A136J815 (Uncharacterized protein); A0A136J9Q9 (Uncharacterized protein); A0A136J9U9 (Uncharacterized protein); A0A136JAY4 (ADP-ribosylation factor family-domain-containing protein); A0A136JAZ1 (Uncharacterized protein); A0A136JB00 (Uncharacterized protein); A0A136JHQ1 (Heterokaryon incompatibility protein Het-C-domain-containing protein); A0A136JHY1 (COPII component protein); A0A136JI51 (WD_REPEATS_REGION domain-containing protein); A0A136JID0 (Uncharacterized protein) -> COPII-coated vesicle budding, and Cargo concentration in the ER
A0A136IZU2 (Sec23/Sec24 family protein); A0A136J054 (Protein transport protein SEC24); A0A136J6M0 (Protein transport protein SEC23); A0A136J7J8 (Uncharacterized protein); A0A136J7Z4 (Protein transport protein sec16); A0A136J7Z9 (Uncharacterized protein); A0A136J9Q9 (Uncharacterized protein); A0A136JAZ1 (Uncharacterized protein); A0A136JHQ1 (Heterokaryon incompatibility protein Het-C-domain-containing protein); A0A136JHY1 (COPII component protein); A0A136JI51 (WD_REPEATS_REGION domain-containing protein); A0A136JID0 (Uncharacterized protein) -> COPII-coated vesicle budding, and ER to Golgi transport vesicle membrane
A0A136IZU2 (Sec23/Sec24 family protein); A0A136J054 (Protein transport protein SEC24); A0A136J6M0 (Protein transport protein SEC23); A0A136JHY1 (COPII component protein); A0A136JI51 (WD_REPEATS_REGION domain-containing protein) -> Gelsolin repeat, and Sec13/Seh1 family
A0A136IY34 (Uncharacterized protein); A0A136JC49 (Vesicular integral-membrane protein VIP36); A0A136JCR7 (Uncharacterized protein); A0A136JF91 (Uncharacterized protein); A0A136JFI2 (GRASP55/65 PDZ-like domain-domain-containing protein) -> Golgi Cisternae Pericentriolar Stack Reorganization
A0A136IP20 (Uncharacterized protein); A0A136IPF1 (3-oxoacyl-reductase); A0A136ISX8 (Uncharacterized protein); A0A136ITH6 (Uncharacterized protein); A0A136IZ74 (Short chain dehydrogenase); A0A136J6H0 (Uncharacterized protein) -> Mixed, incl. Abscisic acid metabolic process, and Short chain dehydrogenase
A0A136ITR7 (Trafficking protein particle complex subunit); A0A136IVS5 (PutativeTRAPP complex protein TRS85); A0A136IZI2 (Uncharacterized protein); A0A136J1T1 (Longin-like domain-containing protein); A0A136J1U6 (Uncharacterized protein); A0A136J276 (Uncharacterized protein); A0A136J355 (TMEM1 family protein); A0A136J3X3 (Uncharacterized protein); A0A136J440 (TRAPP trafficking subunit Trs65-domain-containing protein); A0A136J7P3 (Hypercellular protein A); A0A136J7R8 (Trafficking protein particle complex subunit); A0A136JAM9 (Trafficking protein particle complex subunit); A0A136JD33 (Trafficking protein particle complex subunit BET3); A0A136JIC4 (Uncharacterized protein); A0A136JIY9 (Gryzun, putative trafficking through golgi-domain-containing protein); A0A136JJZ6 (Sedlin); A0A136JK72 (Transport protein particle component) -> TRAPP complex
A0A136ITR7 (Trafficking protein particle complex subunit); A0A136IVS5 (PutativeTRAPP complex protein TRS85); A0A136J1T1 (Longin-like domain-containing protein); A0A136J355 (TMEM1 family protein); A0A136J3X3 (Uncharacterized protein); A0A136J7P3 (Hypercellular protein A); A0A136J7R8 (Trafficking protein particle complex subunit); A0A136JAM9 (Trafficking protein particle complex subunit); A0A136JD33 (Trafficking protein particle complex subunit BET3); A0A136JIY9 (Gryzun, putative trafficking through golgi-domain-containing protein); A0A136JJZ6 (Sedlin) -> TRAPP complex
A0A136ITR7 (Trafficking protein particle complex subunit); A0A136J1T1 (Longin-like domain-containing protein); A0A136J355 (TMEM1 family protein); A0A136J7R8 (Trafficking protein particle complex subunit); A0A136JD33 (Trafficking protein particle complex subunit BET3); A0A136JJZ6 (Sedlin) -> TRAPPII protein complex
A0A136IK48 (Uncharacterized protein); A0A136IN80 (Rab-GTPase-TBC domain-domain-containing protein); A0A136INZ2 (E3 ubiquitin-protein ligase PEP5); A0A136IP05 (Exocyst complex component Sec6); A0A136IQA5 (Uncharacterized protein); A0A136IQE9 (Vacuolar sorting protein 39 domain 2-domain-containing protein); A0A136IS20 (GTPase-activating protein gyp1); A0A136IVD8 (Uncharacterized protein); A0A136IW67 (FYVE zinc finger-domain-containing protein); A0A136IXU9 (Putative rab GTPase Ypt5); A0A136IYW2 (Putative vacuolar assembly protein); A0A136J241 (Golgi complex component); A0A136J2J8 (Sec1-like protein); A0A136J4F9 (Uncharacterized protein); A0A136J546 (Uncharacterized protein); A0A136J5A7 (Rab-GTPase-TBC domain-domain-containing protein); A0A136J5B9 (Exocyst complex component SEC5); A0A136J5C6 (Kinesin-like protein); A0A136J5R7 (Rab GDP dissociation inhibitor); A0A136J619 (GTPase-activating protein GYP7); A0A136J6F7 (Sec2p domain-containing protein); A0A136J6T4 (CNH domain-containing protein); A0A136J6T8 (P-loop containing nucleoside triphosphate hydrolase protein); A0A136J748 (Sec8 exocyst complex component-specific domain-containing protein); A0A136J7F6 (Small GTPase superfamily); A0A136J7L3 (Exocyst complex component Sec10-like protein); A0A136J7R4 (Putative myosin heavy chain); A0A136JAC0 (Sec2p domain-containing protein); A0A136JAX2 (VPS9 domain-containing protein); A0A136JB80 (Exocyst complex component SEC15); A0A136JBB6 (Probable vacuolar protein sorting-associated protein 16 homolog); A0A136JBZ9 (Pep3/Vps18/deep orange family-domain-containing protein); A0A136JDI9 (Ras family-domain-containing protein); A0A136JDM8 (Rab-GTPase-TBC domain-domain-containing protein); A0A136JDU9 (Exocyst complex component Sec10-like protein); A0A136JDZ1 (Ras family-domain-containing protein); A0A136JE20 (ATP synthase regulation protein NCA2-domain-containing protein); A0A136JE64 (P-loop containing nucleoside triphosphate hydrolase protein); A0A136JFB4 (ADP-ribosylation factor 1); A0A136JFF2 (Vacuolar fusion protein MON1); A0A136JFJ5 (Uncharacterized protein); A0A136JFW2 (Geranylgeranyl transferase type-2 subunit beta); A0A136JFY9 (Uncharacterized protein); A0A136JG34 (P-loop containing nucleoside triphosphate hydrolase protein); A0A136JIA6 (Ras family protein); A0A136JIJ3 (GTP-binding protein YPTC4); A0A136JJK9 (Exocyst complex component Sec3-domain-containing protein); A0A136JJS3 (TBC domain-containing protein); A0A136JK41 (Ras family-domain-containing protein) -> Mixed, incl. RAB geranylgeranylation, and Exocytosis
A0A136IK48 (Uncharacterized protein); A0A136IN80 (Rab-GTPase-TBC domain-domain-containing protein); A0A136INZ2 (E3 ubiquitin-protein ligase PEP5); A0A136IQA5 (Uncharacterized protein); A0A136IQE9 (Vacuolar sorting protein 39 domain 2-domain-containing protein); A0A136IS20 (GTPase-activating protein gyp1); A0A136IVD8 (Uncharacterized protein); A0A136IW67 (FYVE zinc finger-domain-containing protein); A0A136IXU9 (Putative rab GTPase Ypt5); A0A136IYW2 (Putative vacuolar assembly protein); A0A136J241 (Golgi complex component); A0A136J2J8 (Sec1-like protein); A0A136J4F9 (Uncharacterized protein); A0A136J546 (Uncharacterized protein); A0A136J5A7 (Rab-GTPase-TBC domain-domain-containing protein); A0A136J5R7 (Rab GDP dissociation inhibitor); A0A136J619 (GTPase-activating protein GYP7); A0A136J6T4 (CNH domain-containing protein); A0A136J6T8 (P-loop containing nucleoside triphosphate hydrolase protein); A0A136J7F6 (Small GTPase superfamily); A0A136JAX2 (VPS9 domain-containing protein); A0A136JBB6 (Probable vacuolar protein sorting-associated protein 16 homolog); A0A136JBZ9 (Pep3/Vps18/deep orange family-domain-containing protein); A0A136JDI9 (Ras family-domain-containing protein); A0A136JE64 (P-loop containing nucleoside triphosphate hydrolase protein); A0A136JFF2 (Vacuolar fusion protein MON1); A0A136JFJ5 (Uncharacterized protein); A0A136JFW2 (Geranylgeranyl transferase type-2 subunit beta); A0A136JFY9 (Uncharacterized protein); A0A136JG34 (P-loop containing nucleoside triphosphate hydrolase protein); A0A136JIA6 (Ras family protein); A0A136JJS3 (TBC domain-containing protein); A0A136JK41 (Ras family-domain-containing protein) -> Mixed, incl. RAB geranylgeranylation, and HOPS complex
A0A136IN80 (Rab-GTPase-TBC domain-domain-containing protein); A0A136IQA5 (Uncharacterized protein); A0A136IW67 (FYVE zinc finger-domain-containing protein); A0A136IXU9 (Putative rab GTPase Ypt5); A0A136J4F9 (Uncharacterized protein); A0A136J5R7 (Rab GDP dissociation inhibitor); A0A136J6T8 (P-loop containing nucleoside triphosphate hydrolase protein); A0A136JAX2 (VPS9 domain-containing protein); A0A136JDI9 (Ras family-domain-containing protein); A0A136JE64 (P-loop containing nucleoside triphosphate hydrolase protein); A0A136JFW2 (Geranylgeranyl transferase type-2 subunit beta); A0A136JFY9 (Uncharacterized protein); A0A136JG34 (P-loop containing nucleoside triphosphate hydrolase protein); A0A136JK41 (Ras family-domain-containing protein) -> RAB geranylgeranylation, and Domain present in VPS9
A0A136IQA5 (Uncharacterized protein); A0A136J5R7 (Rab GDP dissociation inhibitor); A0A136JDI9 (Ras family-domain-containing protein); A0A136JE64 (P-loop containing nucleoside triphosphate hydrolase protein); A0A136JFW2 (Geranylgeranyl transferase type-2 subunit beta) -> Rab geranylgeranyltransferase activity, and GDP dissociation inhibitor
A0A136IN80 (Rab-GTPase-TBC domain-domain-containing protein); A0A136IXU9 (Putative rab GTPase Ypt5); A0A136J4F9 (Uncharacterized protein); A0A136JAX2 (VPS9 domain-containing protein); A0A136JK41 (Ras family-domain-containing protein) -> Domain present in VPS9, and Early endosome membrane
A0A136IK48 (Uncharacterized protein); A0A136INZ2 (E3 ubiquitin-protein ligase PEP5); A0A136IQE9 (Vacuolar sorting protein 39 domain 2-domain-containing protein); A0A136IVD8 (Uncharacterized protein); A0A136IYW2 (Putative vacuolar assembly protein); A0A136J241 (Golgi complex component); A0A136J2J8 (Sec1-like protein); A0A136J546 (Uncharacterized protein); A0A136J619 (GTPase-activating protein GYP7); A0A136J6T4 (CNH domain-containing protein); A0A136J7F6 (Small GTPase superfamily); A0A136JBB6 (Probable vacuolar protein sorting-associated protein 16 homolog); A0A136JBZ9 (Pep3/Vps18/deep orange family-domain-containing protein); A0A136JFF2 (Vacuolar fusion protein MON1); A0A136JFJ5 (Uncharacterized protein) -> HOPS complex, and phosphatidylinositol-5-phosphate binding
A0A136IK48 (Uncharacterized protein); A0A136INZ2 (E3 ubiquitin-protein ligase PEP5); A0A136IQE9 (Vacuolar sorting protein 39 domain 2-domain-containing protein); A0A136IVD8 (Uncharacterized protein); A0A136IYW2 (Putative vacuolar assembly protein); A0A136J241 (Golgi complex component); A0A136J2J8 (Sec1-like protein); A0A136J6T4 (CNH domain-containing protein); A0A136JBB6 (Probable vacuolar protein sorting-associated protein 16 homolog); A0A136JBZ9 (Pep3/Vps18/deep orange family-domain-containing protein) -> HOPS complex
